One carbon pool by folate - Seohaeicola saemankumensis ac14
KEGG pathway ssak00670
Organism: Seohaeicola saemankumensis ac14
Projected from a reference pathway through KEGG orthologs, so not all of it need apply to this organism.
Only part of this genome's gene assignments is listed here.
Class: Metabolism > Metabolism of cofactors and vitamins

## Methionine degradation (module M00035, partly present)
Step 1: L-Methionine => S-Adenosyl-L-methionine. Orthophosphate + Diphosphate + S-Adenosyl-L-methionine <=> ATP + L-Methionine + H2O (R00177, EC 2.5.1.6). Catalysed by S-adenosylmethionine synthetase: metK (ABWH93_15080).
Step 2: S-Adenosyl-L-methionine => S-Adenosyl-L-homocysteine. Reaction R04858.
Step 3: S-Adenosyl-L-homocysteine => L-Homocysteine. S-Adenosyl-L-homocysteine + H2O <=> Adenosine + L-Homocysteine (R00192, EC 3.13.2.1). Catalysed by adenosylhomocysteinase: ahcY (ABWH93_10655).
Step 4: L-Serine + L-Homocysteine => L-Cystathionine. Reaction R01290.

## Further reactions
- 5,10-Methylenetetrahydrofolate <=> 5,10-Methenyltetrahydrofolate. 5,10-Methylenetetrahydrofolate + NADP+ <=> 5,10-Methenyltetrahydrofolate + NADPH (R01220, EC 1.5.1.5). Catalysed by methylenetetrahydrofolate dehydrogenase (NADP+) / methenyltetrahydrofolate cyclohydrolase: folD (ABWH93_18690).
- 5,10-Methenyltetrahydrofolate <=> 10-Formyltetrahydrofolate. 5,10-Methenyltetrahydrofolate + H2O <=> 10-Formyltetrahydrofolate + H+ (R01655, EC 3.5.4.9). Catalysed by methylenetetrahydrofolate dehydrogenase (NADP+) / methenyltetrahydrofolate cyclohydrolase: folD.
- Choline => Betaine aldehyde. Choline + Acceptor <=> Betaine aldehyde + Reduced acceptor (R01025, EC 1.1.99.1). Catalysed by choline dehydrogenase: betA (ABWH93_04710).
- Tetrahydrofolate <=> 5,10-Methylenetetrahydrofolate. [Protein]-S8-aminomethyldihydrolipoyllysine + Tetrahydrofolate <=> Dihydrolipoylprotein + 5,10-Methylenetetrahydrofolate + Ammonia (R04125, EC 2.1.2.10). Catalysed by glycine cleavage system T protein (aminomethyltransferase): gcvT (ABWH93_07595).
- 5,10-Methylenetetrahydrofolate <=> Tetrahydrofolate. 5,10-Methylenetetrahydrofolate + dUMP + NADPH + H+ <=> Tetrahydrofolate + dTMP + NADP+ (R06613, EC 2.1.1.148). Catalysed by thymidylate synthase (FAD): thyX (ABWH93_18775).
- 5,10-Methenyltetrahydrofolate => Folinic acid. Folinic acid <=> 5,10-Methenyltetrahydrofolate + H2O (R02300, EC 2.1.2.10). Catalysed by glycine cleavage system T protein (aminomethyltransferase): gcvT.
- 10-Formyltetrahydrofolate => Tetrahydrofolate. 10-Formyltetrahydrofolate + H2O <=> Formate + Tetrahydrofolate (R00944, EC 3.5.1.10). Catalysed by formyltetrahydrofolate deformylase: purU (ABWH93_18530).

## Other genes on the map
- lpdA (ABWH93_08025): dihydrolipoyl dehydrogenase [K00382; EC 1.8.1.4]
- lpdA (ABWH93_20300): dihydrolipoyl dehydrogenase [K00382; EC 1.8.1.4]
